Propanoate degradation in Mycolicibacterium rhodesiae NBB3

Class: Organic acid metabolism. Proteins placed by automatic annotation (unreviewed entries).

Member: aconitate hydratase (EC 4.2.1.3); 2-methylisocitrate dehydratase (EC 4.2.1.99). Genes: MycrhN_0168 (G8RHL6), MycrhN_5289 (G8RYX3)
  citrate = D-threo-isocitrate [RHEA:10336]
  (2S,3R)-3-hydroxybutane-1,2,3-tricarboxylate = 2-methyl-cis-aconitate + H2O [RHEA:17941]
Member: 2-methylisocitrate dehydratase (EC 4.2.1.99). Genes: leuC (MycrhN_5896, G8RQ95)
  (2S,3R)-3-hydroxybutane-1,2,3-tricarboxylate = 2-methyl-cis-aconitate + H2O [RHEA:17941]
